# Protein export - Steroidobacter denitrificans
KEGG pathway sdf03060
Organism: Steroidobacter denitrificans (Prokaryotes > Bacteria > other Gammaproteobacteria > Steroidobacter)
Projected from a reference pathway through KEGG orthologs, so not all of it need apply to this organism.
Class: Genetic Information Processing > Folding, sorting and degradation

Genes:
  secY (ACG33_05355): preprotein translocase subunit SecY [K03076]
  ACG33_05190: preprotein translocase subunit SecE [K03073]
  ACG33_06865: preprotein translocase subunit SecG [K03075]
  ACG33_06545: preprotein translocase subunit SecD [K03072]
  ACG33_06550: preprotein translocase subunit SecF [K03074]
  ACG33_06540: hypothetical protein [K03210]
  ACG33_15530: YidC/Oxa1 family membrane protein insertase [K03217]
  secA (ACG33_01745): preprotein translocase subunit SecA [K03070; EC 7.4.2.8]
  ACG33_15450: preprotein translocase subunit SecB [K03071]
  ACG33_05100: signal recognition particle [K03106; EC 3.6.5.4]
  ACG33_13900: cell division protein FtsY [K03110]
  ACG33_15400: hypothetical protein [K03116]
  ACG33_15405: preprotein translocase subunit TatB [K03117]
  ACG33_15410: twin-arginine protein translocation system subunit TatC [K03118]
  ACG33_09385: signal peptidase I [K03100; EC 3.4.21.89]
  ACG33_11260: signal peptidase II [K03101; EC 3.4.23.36]
